Organism: Pluralibacter gergoviae FB2, genome GCF_000757785.1 (Gammaproteobacteria); 1 of 1 orthologous groups of one pathway present.

- Eda, 2-keto-3-deoxy-6-phosphogluconate aldolase (COG0800; EC 4.1.2.14): LG71_RS14260 (WP_043083355.1, 213 aa), LG71_RS24695 (WP_043086167.1, 201 aa)

Pathway or system: Entner-Doudoroff pathway.
